# Nicotinate and nicotinamide metabolism - Arachis duranensis
KEGG pathway adu00760
Organism: Arachis duranensis (Eukaryotes > Plants > Eudicots > Pea family)
Projected from a reference pathway through KEGG orthologs, so not all of it need apply to this organism.
Only part of this genome's gene assignments is listed here.
Class: Metabolism > Metabolism of cofactors and vitamins

NAD biosynthesis, aspartate => quinolinate => NAD (module M00115, complete in this genome):
(1) L-Aspartate => Iminoaspartate. L-Aspartate + Oxygen <=> Iminoaspartate + Hydrogen peroxide (R00481, EC 1.4.3.16). Catalysed by L-aspartate oxidase: 107490778.
(2) Iminoaspartate => Quinolinate. Quinolinate + 2 H2O + Orthophosphate <=> Iminoaspartate + Glycerone phosphate (R04292, EC 2.5.1.72). Catalysed by quinolinate synthase: 107489364.
(3) Quinolinate => Nicotinate D-ribonucleotide. Nicotinate D-ribonucleotide + Diphosphate + CO2 <=> Quinolinate + 5-Phospho-alpha-D-ribose 1-diphosphate (R03348, EC 2.4.2.19). Catalysed by nicotinate-nucleotide pyrophosphorylase (carboxylating): 107471951.
(4) Nicotinate D-ribonucleotide <=> Deamino-NAD+. ATP + Nicotinate D-ribonucleotide <=> Diphosphate + Deamino-NAD+ (R03005, EC 2.7.7.1, 2.7.7.18). Catalysed by nicotinamide mononucleotide adenylyltransferase: 107496165.
(5) Deamino-NAD+ => NAD+. ATP + Deamino-NAD+ + L-Glutamine + H2O <=> AMP + Diphosphate + NAD+ + L-Glutamate (R00257, EC 6.3.5.1). Catalysed by NAD+ synthase (glutamine-hydrolysing): 107484842.

Further reactions:
Nicotinate D-ribonucleotide <=> Nicotinate. Nicotinate D-ribonucleotide + Diphosphate + ADP + Orthophosphate <=> Nicotinate + 5-Phospho-alpha-D-ribose 1-diphosphate + ATP + H2O + H+ (R01724, EC 6.3.4.21). Catalysed by nicotinate phosphoribosyltransferase: 107479807, 107480708, 107487803.
Nicotinate D-ribonucleotide => Nicotinate D-ribonucleoside. Nicotinate D-ribonucleotide + H2O <=> Nicotinate D-ribonucleoside + Orthophosphate (R03346, EC 3.1.3.5, 3.1.3.-). Catalysed by 5'/3'-nucleotidase: 107461445, 107488538; pyrimidine and pyridine-specific 5'-nucleotidase: 107465051.
Nicotinate D-ribonucleoside => Nicotinate. Nicotinate D-ribonucleoside + H2O <=> Nicotinate + D-Ribose (R10046, EC 3.2.2.3). Catalysed by uridine nucleosidase: 107471916, 107476208, 107493738.
Deamino-NAD+ => Nicotinate D-ribonucleotide. Deamino-NAD+ + H2O <=> AMP + Nicotinate D-ribonucleotide (R03004, EC 3.6.1.22, 3.6.1.9). Catalysed by ectonucleotide pyrophosphatase/phosphodiesterase family member 1/3: 107479282, 107490102; NAD+ diphosphatase: 107469811; ADP-ribose/NAD+ diphosphatase: 107463678, 107466071, 107482898, 107496232.
NAD+ => Nicotinamide D-ribonucleotide. NAD+ + H2O <=> AMP + Nicotinamide D-ribonucleotide (R00103, EC 3.6.1.22, 3.6.1.9). Catalysed by ectonucleotide pyrophosphatase/phosphodiesterase family member 1/3: 107479282, 107490102; NAD+ diphosphatase: 107469811; ADP-ribose/NAD+ diphosphatase: 107463678, 107466071, 107482898, 107496232.
Nicotinamide D-ribonucleotide <=> NAD+. ATP + Nicotinamide D-ribonucleotide <=> Diphosphate + NAD+ (R00137, EC 2.7.7.1, 2.7.7.18). Catalysed by nicotinamide mononucleotide adenylyltransferase: 107496165.
NAD+ => NADP+. ATP + NAD+ <=> ADP + NADP+ (R00104, EC 2.7.1.23). Catalysed by NAD+ kinase: 107459907, 107460703, 107477289, 107494876.
NAD+ => Nicotinamide. NAD+ + Histone N6-acetyl-L-lysine + H2O <=> Nicotinamide + Histone-L-lysine + O-Acetyl-ADP-ribose + H+ (R10633, EC 2.3.1.286). Catalysed by NAD-dependent protein deacetylase/lipoamidase sirtuin 4: 107463315; NAD-dependent protein deacetylase sirtuin 6: 107461365.
NAD+ => Nicotinamide. NAD+ + Protein N6-acetyl-L-lysine + H2O <=> Nicotinamide + Protein lysine + O-Acetyl-ADP-ribose + H+ (R10634, EC 2.3.1.286). Catalysed by NAD-dependent protein deacetylase/lipoamidase sirtuin 4: 107463315; NAD-dependent protein deacetylase sirtuin 6: 107461365.
Nicotinamide D-ribonucleotide => Nicotinamide-beta-riboside. Nicotinamide D-ribonucleotide + H2O <=> Nicotinamide-beta-riboside + Orthophosphate (R02323, EC 3.1.3.5, 3.1.3.-). Catalysed by 5'/3'-nucleotidase: 107461445, 107488538; pyrimidine and pyridine-specific 5'-nucleotidase: 107465051.
Nicotinamide-beta-riboside => Nicotinamide. Nicotinamide-beta-riboside + H2O <=> Nicotinamide + D-Ribose (R01273, EC 3.2.2.3). Catalysed by uridine nucleosidase: 107471916, 107476208, 107493738.

Modules complete in this genome:
NAD biosynthesis, aspartate => quinolinate => NAD (M00115)
